Phospholipid metabolism in Bordetella genomosp. 8

Class: Lipid metabolism. Proteins placed by automatic annotation (unreviewed entries).

Member: acyl phosphate:glycerol-3-phosphate acyltransferase (EC 2.3.1.275). Genes: plsY (CAL12_15985, A0A1W6YM22)
  an acyl phosphate + sn-glycerol 3-phosphate = a 1-acyl-sn-glycero-3-phosphate + phosphate [RHEA:34075]
Member: phosphate acyltransferase (EC 2.3.1.274). Genes: plsX (CAL12_08350, A0A1W6YTL0)
  a fatty acyl-[ACP] + phosphate = an acyl phosphate + holo-[ACP] [RHEA:42292]
